# RNA polymerase - Pontibacter korlensis
KEGG pathway pko03020
Organism: Pontibacter korlensis (Prokaryotes > Bacteria > Bacteroidota > Pontibacter)
Derived from the reference map by orthology, which does not show that the pathway is active here.
Class: Genetic Information Processing > Transcription

Genes
  rpoB (PKOR_08435): DNA-directed RNA polymerase subunit beta [K03043; EC 2.7.7.6]
  PKOR_08440: DNA-directed RNA polymerase subunit beta' [K03046; EC 2.7.7.6]
  PKOR_08600: DNA-directed RNA polymerase subunit alpha [K03040; EC 2.7.7.6]
